Riboflavin biosynthesis in Wolfiporia cocos MD-104 SS10

Class: Cofactor biosynthesis. Proteins placed by automatic annotation (unreviewed entries).

Sub-pathway: 2-hydroxy-3-oxobutyl phosphate from D-ribulose 5-phosphate
Step 1 of 1: 3,4-dihydroxy-2-butanone-4-phosphate synthase (EC 4.1.99.12). Genes: WOLCODRAFT_26520 (A0A2H3JVZ8)
  D-ribulose 5-phosphate = (2S)-2-hydroxy-3-oxobutyl phosphate + formate + H(+) [RHEA:18457]

Sub-pathway: riboflavin from 2-hydroxy-3-oxobutyl phosphate and 5-amino-6-(D-ribitylamino)uracil
Step 1 of 2: 6,7-dimethyl-8-ribityllumazine synthase (EC 2.5.1.78). Genes: WOLCODRAFT_135821 (A0A2H3J665)
  (2S)-2-hydroxy-3-oxobutyl phosphate + 5-amino-6-(D-ribitylamino)uracil = 6,7-dimethyl-8-(1-D-ribityl)lumazine + phosphate + 2 H2O + H(+) [RHEA:26152]
